Organism: Bartonella ancashensis. Proteins placed by automatic annotation (unreviewed entries).

Sub-pathway: L-leucine from 3-methyl-2-oxobutanoate
Step 4 of 4: branched-chain-amino-acid transaminase (EC 2.6.1.42). Genes: PU02_0906 (A0A0M4L780)
  L-isoleucine + 2-oxoglutarate = (S)-3-methyl-2-oxopentanoate + L-glutamate [RHEA:24801]
  L-leucine + 2-oxoglutarate = 4-methyl-2-oxopentanoate + L-glutamate [RHEA:18321]
  L-valine + 2-oxoglutarate = 3-methyl-2-oxobutanoate + L-glutamate [RHEA:24813]

Pathway: L-leucine biosynthesis (amino-acid biosynthesis) in Bartonella ancashensis.
